# Protein translocation > chloroplast > thylakoid membrane SRP insertion system > SRP receptor protein (cpFtsY)

Organism: Malus domestica
Source: MapMan bin assignment (PLAZA 5.0)

Genes assigned to this bin (2):
- MD01G1049200
- MD07G1126100

Identifier: 23.1.7.4
Parent bin: Protein translocation > chloroplast > thylakoid membrane SRP insertion system
